Organism: Digitaria exilis
Source: MapMan bin assignment (PLAZA 5.0)

Genes assigned to this bin (14):
Dexi2A01G0015840, Dexi2B01G0014830, Dexi3A01G0017890, Dexi3B01G0018300, Dexi5A01G0018540, Dexi5A01G0025160, Dexi5B01G0018820, Dexi5B01G0025400, Dexi9A01G0043880, Dexi9A01G0047830, Dexi9B01G0024720, Dexi9B01G0043120, Dexi9B01G0047170, DexiUA01G0006600

MapMan bin: Solute transport > porins > voltage-gated anion channel (VDAC)
Identifier: 24.4.1
Parent bin: Solute transport > porins
